A KEGG organism pathway
Organism: Rhizobium tumorigenes (Prokaryotes > Bacteria > Alphaproteobacteria > Rhizobium)
The steps and any description are KEGG's general ones. This genome's genes are matched to them by orthology.

[Genes]
- PR017_04960: NADH-quinone oxidoreductase subunit
- PR017_04965: NADH-quinone oxidoreductase subunit
- PR017_04970: NADH-quinone oxidoreductase subunit

The pathway described above: Oxidative phosphorylation - Rhizobium tumorigenes
KEGG pathway rtu00190
Class: Metabolism > Energy metabolism

[Modules complete in this genome]
- Cytochrome bd ubiquinol oxidase (M00153)
- Succinate dehydrogenase, prokaryotes (M00149)
- Cytochrome bc1 complex respiratory unit (M00151)
- Cytochrome c oxidase, prokaryotes (M00155)
- Cytochrome o ubiquinol oxidase (M00417)
- F-type ATPase, prokaryotes and chloroplasts (M00157)
